Reactions with no subsystem in Algibacter aquaticus SK 16
Subsystem of EMBL GEMs Algibacter aquaticus SK 16, a genome-scale metabolic model of Algibacter aquaticus SK 16. It holds 21 reactions and 14 genes.

reaction | equation | compartment | EC | gene rule | PMID
ALCD3: Alcohol dehydrogenase (propanol) | NAD+ + 1-Propanol <=> H+ + NADH + Propanal | cytosol | 1.1.1.202 | WP_083253305.1 | -
ALCD4y: Alcohol dehydrogenase (butanol) NADP depnedent | NADP+ + Butanol => Butanal + H+ + NADPH | cytosol | 1.1.1, 1.1.1.-, 1.1.1.1 | - | -
CMLDC: 4 carboxymuconolactone decarboxylase | 4-Carboxymuconolactone => CO2 + H+ + 5-Oxo-4,5-dihydrofuran-2-acetate | cytosol | 4.1.1.44 | WP_069829595.1 | -
CYSS2 | O-Acetyl-L-serine + Thiosulfate => Acetate + S-Sulfo-L-cysteine | cytosol | 2.5.1.47 | WP_069830441.1 | -
CYSTAi: Cysteine transaminase irreversible | L-Glutamate + Mercaptopyruvate => 2-Oxoglutarate + L-Cysteine | cytosol | 2.6.1.3 | WP_069829259.1 | -
Growth: Biomass reaction | 0.000215957 10-Formyltetrahydrofolate + 0.497466 L-Alanine + 0.000215957 S-Adenosyl-L-methionine + 0.286451 L-Arginine + 0.233442 L-Asparagine + 0.233442 L-Aspartate + 52.4155 ATP + 0.00504062 Calcium + 0.00504062 Chloride + 0.000557809 CoA + 9.68419e-05 Co2+ + 0.129292 CTP + 0.000686609 Cu2+ + 0.0886878 L-Cysteine + 0.0253397 DATP + 0.0261638 DCTP + 0.0261638 DGTP + 0.0253397 DTTP + 0.000215957 FAD + 0.00650293 Fe2+ + 0.00756142 Fe3+ + 0.254849 L-Glutamine + 0.254849 L-Glutamate + 0.59329 Glycine + 0.208303 GTP + 47.0666 H2O + 0.0917461 L-Histidine + 0.281354 L-Isoleucine + 0.189029 Potassium + 0.436303 L-Leucine + 0.332324 L-Lysine + 0.148832 L-Methionine + 0.00840103 Magnesium + 0.000215957 5,10-Methylenetetrahydrofolate + 0.000669178 Mn2+ + 9.68419e-05 Menaquinol 8 + 0.00177318 NAD+ + 0.000432883 NADP+ + 0.179414 L-Phenylalanine + 0.214074 L-Proline + 0.000215957 Pyridoxal 5'-phosphate + 0.000215957 Riboflavin + 0.208977 L-Serine + 0.004201 Sulfate + 0.000215957 5,6,7,8-Tetrahydrofolate + 0.000215957 Thiamine diphosphate + 0.245675 L-Threonine + 0.0550478 L-Tryptophan + 0.133541 L-Tyrosine + 0.0968419 Undecaprenyl-diphospho-N-acetylmuramoyl-(N-acetylglucosamine)-L-ala-D-glu-meso-2,6-diaminopimeloyl-D-ala-D-ala + 0.139553 UTP + 0.409798 L-Valine + 0.000330231 Zinc => 52.2462 ADP + 52.2462 H+ + 52.242 Phosphate + 0.749462 Diphosphate | cytosol | - | - | -
CYSTS_2: Cystathionine b synthase | L-Homocysteine + L-Serine => H2O + L Cystathionine | cytosol | - | - | -
CYSTGL_1: Cystathionine g lyase | H2O + L Cystathionine => 2-Oxobutanoate + L-Cysteine + Ammonium | cytosol | - | WP_069829812.1 | -
ECOAH5_2: 3 hydroxyacyl CoA dehydratase  3 hydroxydodecanoyl CoA | (S)-3-Hydroxydodecanoyl-CoA <=> H2O + Trans Dodec 2 enoyl CoA | cytosol | - | - | -
GTHPe_1: Glutathione peroxidase | Oxidized glutathione + 2 H2O <=> 2 Reduced glutathione + Hydrogen peroxide | extracellular space | - | WP_069831229.1 | -
HACD1_2: 3 hydroxyacyl CoA dehydrogenase  acetoacetyl CoA | Acetoacetyl-CoA + H+ + NADH <=> NAD+ + S 3 Hydroxybutyryl CoA | cytosol | - | WP_069829616.1 or WP_069830709.1 | -
ECOAH1_2: 3 hydroxyacyl CoA dehydratase  3 hydroxybutanoyl CoA | S 3 Hydroxybutyryl CoA <=> Crotonoyl-CoA + H2O | cytosol | - | - | -
HHDDI_1: 2-hydroxyhepta-2,4-diene-1,7-dioate isomerase | 2-Hydroxyhepta-2-4-dienedioate <=> 2-Oxohept-3-ene-1,7-dioate | cytosol | - | - | -
ICH: IMP cyclohydrolase | 5-Formamido-1-(5-phospho-D-ribosyl)imidazole-4-carboxamide => H2O + IMP | cytosol | 3.5.4.10 | WP_069831921.1 | -
KARA1i: Acetohydroxy acid isomeroreductase | (S)-2-Acetolactate + H+ + NADPH => (R)-2,3-Dihydroxy-3-methylbutanoate + NADP+ | cytosol | 1.1.1.86 | WP_069831989.1 | -
KAT6: 3-ketoacyl-CoA thiolase | 3-Oxotetradecanoyl-CoA + CoA => Acetyl-CoA + Dodecanoyl-CoA (n-C12:0CoA) | cytosol | 2.3.1.9 | - | -
HMGCOASi: Hydroxymethylglutaryl CoA synthase (ir) | Acetoacetyl-CoA + Acetyl-CoA + H2O => CoA + H+ + Hydroxymethylglutaryl CoA | cytosol | 2.3.3.10 | - | -
HMGCOARi: Hydroxymethylglutaryl CoA reductase (ir) | 2 H+ + 2 NADPH + Hydroxymethylglutaryl CoA => CoA + 2 NADP+ + R Mevalonate | cytosol | 1.1.1.34 | WP_069830863.1 | -
PGK_1: Phosphoglycerate kinase | 3-Phospho-D-glyceroyl phosphate + ADP <=> 3-Phospho-D-glycerate + ATP | cytosol | - | WP_069831073.1 | -
PGM_1: Phosphoglycerate mutase | 3-Phospho-D-glycerate <=> D-Glycerate 2-phosphate | cytosol | 5.4.2.12 | WP_069829320.1 | -
XYLI2i: Xylose isomerase | D-Fructose => D-Glucose | cytosol | 5.3.1.5 | WP_069829479.1 | -